Heme O biosynthesis in Nocardia terpenica

Class: Porphyrin-containing compound metabolism. Proteins placed by automatic annotation (unreviewed entries).

Sub-pathway: heme O from protoheme
Step 1 of 1: heme o synthase (EC 2.5.1.141). Genes: ctaB (AWN90_26675, A0A164LH44)
  heme b + (2E,6E)-farnesyl diphosphate + H2O = Fe(II)-heme o + diphosphate [RHEA:28070]
